Na+-translocating NADH dehydrogenase in Miniphocaeibacter halophilus AMB 01

Genome GCF_016458825.1 (Tissierellia); 5 of 7 orthologous groups present.

- NqrB, Na+-transporting NADH:ubiquinone oxidoreductase, subunit NqrB (COG1805; EC 7.2.1.1): JFY71_RS03675 (WP_243661696.1, 323 aa)
  a ubiquinone + n Na(+)(in) + NADH + H(+) = a ubiquinol + n Na(+)(out) + NAD(+)
- NqrC, Na+-transporting NADH:ubiquinone oxidoreductase, subunit NqrC (COG2869; EC 7.2.1.1): JFY71_RS03680 (WP_243661697.1, 202 aa)
  a ubiquinone + n Na(+)(in) + NADH + H(+) = a ubiquinol + n Na(+)(out) + NAD(+)
- NqrD, Na+-transporting NADH:ubiquinone oxidoreductase, subunit NqrD (COG1347; EC 7.2.1.1): JFY71_RS03685 (WP_243661698.1, 205 aa)
  a ubiquinone + n Na(+)(in) + NADH + H(+) = a ubiquinol + n Na(+)(out) + NAD(+)
- NqrE, Na+-transporting NADH:ubiquinone oxidoreductase, subunit NqrE (COG2209; EC 7.2.1.1): JFY71_RS03690 (WP_243661699.1, 194 aa)
  a ubiquinone + n Na(+)(in) + NADH + H(+) = a ubiquinol + n Na(+)(out) + NAD(+)
- NqrF, Na+-transporting NADH:ubiquinone oxidoreductase, subunit NqrF (COG2871; EC 7.2.1.1): JFY71_RS03695 (WP_243661700.1, 364 aa)
  a ubiquinone + n Na(+)(in) + NADH + H(+) = a ubiquinol + n Na(+)(out) + NAD(+)
Not found in this genome: NqrA (COG1726), NqrM (COG2991)
